7,8-dihydroneopterin triphosphate biosynthesis in Marinobacter confluentis

Class: Cofactor biosynthesis. Proteins placed by automatic annotation (unreviewed entries).

Sub-pathway: 7,8-dihydroneopterin triphosphate from GTP
Step 1 of 1: GTP cyclohydrolase I (EC 3.5.4.16). Genes: folE (E5Q11_14420, A0A4Z1BPJ3)
  GTP + H2O = 7,8-dihydroneopterin 3'-triphosphate + formate + H(+) [RHEA:17473]
